Staphylococcus aureus P1D12C1

Carbohydrate-active enzymes of this genome, by CAZy family (locus or protein name [GenBank protein]).
Taxonomy ID: 1280
Lineage: cellular organisms; Bacteria; Bacillati; Bacillota; Bacilli; Caryophanales; Staphylococcaceae; Staphylococcus
Glycoside Hydrolases (GH) in 15 proteins; GlycosylTransferases (GT) in 23 proteins; Polysaccharide Lyases (PL) in 1 proteins; Carbohydrate Esterases (CE) in 2 proteins; Carbohydrate-Binding Modules (CBM) in 6 proteins

GH1 (2): EFD74_01395 [QGV45793.1]; EFD74_11795 (LacG) [QGV47664.1]
GH13 (2): EFD74_07935 [QGV47000.1]; EFD74_02400 (TreC) [QGV45979.1]
GH32 (1): EFD74_10920 [QGV47514.1]
GH73 (4): EFD74_14320 [QGV48133.1]; EFD74_12420 [QGV48290.1]; EFD74_05115 [QGV46471.1]; EFD74_09375 [QGV47270.1]
GH170 (1): EFD74_00990 [QGV48210.1]
GHnc (5): EFD74_07575 [QGV46929.1]; EFD74_11270 [QGV47571.1]; EFD74_13885 [QGV48052.1]; EFD74_00535 [QGV48204.1]; EFD74_10570 [QGV47450.1]
GT2 (6): EFD74_03395 [QGV46145.1]; EFD74_13855 [QGV48047.1]; EFD74_14430 (PgaC) [QGV48154.1]; EFD74_10810 [QGV47495.1]; EFD74_03725 [QGV46210.1]; EFD74_01350 [QGV45786.1]
GT4 (8): EFD74_00840 [QGV45696.1]; EFD74_05020 (fragment) [QGV46452.1]; EFD74_14340 (GtfA) [QGV48137.1]; EFD74_02995 [QGV46073.1]; EFD74_03000 [QGV46074.1]; EFD74_07335 (BshA) [QGV46884.1]; EFD74_00825 [QGV45693.1]; EFD74_00685 [QGV45667.1]
GT8 (1): EFD74_14335 (GtfB) [QGV48136.1]
GT26 (1): EFD74_03375 [QGV46141.1]
GT28 (2): EFD74_07130 [QGV46844.1]; EFD74_04910 [QGV46435.1]
GT51 (3): EFD74_09135 [QGV47225.1]; EFD74_07295 [QGV46876.1]; EFD74_10095 [QGV47366.1]
GT119 (2): EFD74_05430 [QGV46532.1]; EFD74_11200 [QGV47560.1]
PL8 (1): EFD74_11865 [QGV47677.1]
CE4 (1): EFD74_14440 (IcaB) [QGV48156.1]
CE9 (1): EFD74_03710 (NagA) [QGV46207.1]
CBM50 (4): EFD74_04020 [QGV46267.1]; EFD74_00580 (SpA) [QGV45646.1]; EFD74_07465 (EbpS) [QGV46908.1]; EFD74_06175 [QGV46666.1]
CBM50+CBM50 (1): EFD74_03525 [QGV46171.1]
CBM50+CBM50+CBM50 (1): EFD74_02345 [QGV45969.1]